L-methionine biosynthesis via de novo pathway in Akkermansia muciniphila ATCC BAA-835

Class: Amino-acid biosynthesis. Proteins placed by automatic annotation (unreviewed entries).

Sub-pathway: L-homoserine from L-aspartate
Step 1 of 3: aspartate kinase (EC 2.7.2.4). Genes: Amuc_1965 (B2UNR2)
  L-aspartate + ATP = 4-phospho-L-aspartate + ADP [RHEA:23776]
Step 2 of 3: aspartate-semialdehyde dehydrogenase (EC 1.2.1.11). Genes: asd (Amuc_1265, B2URK5)
  L-aspartate 4-semialdehyde + phosphate + NADP(+) = 4-phospho-L-aspartate + NADPH + H(+) [RHEA:24284]
Step 3 of 3: homoserine dehydrogenase (EC 1.1.1.3). Genes: Amuc_1964 (B2UNR1)
  L-homoserine + NADP(+) = L-aspartate 4-semialdehyde + NADPH + H(+) [RHEA:15761]

Sub-pathway: L-methionine from L-homocysteine (MetH route)
Step 1 of 1: methionine synthase (EC 2.1.1.13). Genes: Amuc_1961 (B2UNQ8)
  (6S)-5-methyl-5,6,7,8-tetrahydrofolate + L-homocysteine = (6S)-5,6,7,8-tetrahydrofolate + L-methionine [RHEA:11172]

Sub-pathway: O-acetyl-L-homoserine from L-homoserine
Step 1 of 1: homoserine O-acetyltransferase (EC 2.3.1.31). Genes: metXA (Amuc_1539, B2ULH3)
  L-homoserine + acetyl-CoA = O-acetyl-L-homoserine + CoA [RHEA:13701]
